One subsystem of EMBL GEMs Psychroflexus tropicus DSM 15496, a genome-scale metabolic model of Psychroflexus tropicus DSM 15496: 46 reactions and 20 genes.
The model file names no subsystems; reactions are grouped by the subsystem or pathway that their identifiers have in BiGG, VMH, KEGG or MetaCyc, so a group may be only a fragment of its pathway.

- L Arabinitol [extracellular space] <-> L Arabinitol [cytosol]. L arabinitol transport via passive diffusion, no gene assigned.
- 4-Aminobenzoate [extracellular space] <-> 4-Aminobenzoate [cytosol]. 4 aminobenzoate extracellular to cytosol, no gene assigned.
- Adenosine [extracellular space] + H+ [extracellular space] -> Adenosine [cytosol] + H+ [cytosol]. Adenosine transport in via proton symport, encoded by WP_019038983.1.
- L-Arabinose [extracellular space] + H+ [extracellular space] <-> L-Arabinose [cytosol] + H+ [cytosol]. L-arabinose transport via proton symport, encoded by WP_019037048.1.
- L-Aspartate [extracellular space] + H+ [extracellular space] <-> L-Aspartate [cytosol] + H+ [cytosol]. L aspartate reversible transport via proton symport, encoded by WP_019038794.1.
- Cadmium [cytosol] + H+ [extracellular space] + Potassium [extracellular space] -> H+ [cytosol] + Potassium [cytosol] + Cadmium [extracellular space]. Cadminum transport out via antiport, encoded by WP_019037327.1.
- H+ [extracellular space] + L-Citrulline [extracellular space] <-> L-Citrulline [cytosol] + H+ [cytosol]. Citrulline reversible transport via proton symport, no gene assigned.
- Citrate [extracellular space] + H+ [extracellular space] + Nickel [extracellular space] -> Citrate [cytosol] + H+ [cytosol] + Nickel [cytosol]. Citrate transport in via Ni complex, no gene assigned.
- CoA [extracellular space] <-> CoA [cytosol]. COAt, no gene assigned.
- Co2+ [cytosol] <-> Co2+ [extracellular space]. Cobalt (Co+2) transport via diffusion (extracellular to cytoplasm), encoded by WP_019038676.1.
- ATP [cytosol] + Cu2+ [cytosol] + H2O [cytosol] -> ADP [cytosol] + H+ [cytosol] + Phosphate [cytosol] + Cu2+ [extracellular space]. Copper export via ATPase (EC 3.6.3.4), encoded by WP_026302469.1.
- Cytidine [extracellular space] + H+ [extracellular space] -> Cytidine [cytosol] + H+ [cytosol]. Cytidine transport in via proton symport, encoded by WP_019038983.1.
- H+ [extracellular space] + D-Serine [extracellular space] <-> H+ [cytosol] + D-Serine [cytosol]. D-serine transport via proton symport, no gene assigned.
- ATP [cytosol] + H2O [cytosol] + Fe2+ [extracellular space] -> ADP [cytosol] + Fe2+ [cytosol] + H+ [cytosol] + Phosphate [cytosol]. Iron (II) transport via ABC system, encoded by WP_019037802.1 or WP_019038228.1.
- 2 Phosphate [cytosol] + D-Glucose 1-phosphate [extracellular space] -> D-Glucose 1-phosphate [cytosol] + 2 Phosphate [extracellular space]. Glucose 1 phosphate transport via phosphate antiport, no gene assigned.
- D-Galactose [extracellular space] + H+ [extracellular space] -> D-Galactose [cytosol] + H+ [cytosol]. D galactose transport in via proton symport, no gene assigned.
- Phosphoenolpyruvate [cytosol] + Galactitol [extracellular space] -> Galactitol 1-phosphate [cytosol] + Pyruvate [cytosol]. Galactitol transport via PEP:Pyr PTS, no gene assigned.
- D-Glucuronate [extracellular space] + H+ [extracellular space] <-> D-Glucuronate [cytosol] + H+ [cytosol]. D-glucuronate transport via proton symport, reversible, no gene assigned.
- ATP [cytosol] + H2O [cytosol] + Beta-1,3/1,4-glucan (Barley, n=6, Glc beta1->3,4 Glc) [extracellular space] -> ADP [cytosol] + H+ [cytosol] + Phosphate [cytosol] + Beta-1,3/1,4-glucan (Barley, n=6, Glc beta1->3,4 Glc) [cytosol]. Glucan transport via ATP transporter, no gene assigned.
- ATP [cytosol] + H2O [cytosol] + Beta-1,3/1,4-glucan (Barley, n=4, Glc beta1->3,4 Glc) [extracellular space] -> ADP [cytosol] + H+ [cytosol] + Phosphate [cytosol] + Beta-1,3/1,4-glucan (Barley, n=4, Glc beta1->3,4 Glc) [cytosol]. Glucan transport via ATP transporter, no gene assigned.
- L-Glutamate [extracellular space] + H+ [extracellular space] <-> L-Glutamate [cytosol] + H+ [cytosol]. L glutamate transport via proton symport  reversible, encoded by WP_019038794.1.
- L-Glutamate [extracellular space] + Sodium [extracellular space] -> L-Glutamate [cytosol] + Sodium [cytosol]. Na+/glutamate symport, encoded by WP_019038794.1.
- Glycine betaine [extracellular space] + H+ [extracellular space] <-> Glycine betaine [cytosol] + H+ [cytosol]. Glycine betaine transport via proton symport, reversible, encoded by WP_019038698.1 or WP_019039228.1.
- Glycerol [extracellular space] -> Glycerol [cytosol]. Glycerol transport via uniport (facilitated diffusion), encoded by WP_026302443.1.
- H2 [cytosol] <-> H2 [extracellular space]. Hydrogen transport, no gene assigned.
- H+ [periplasm] + Hexadecanoate (n-C16:0) [periplasm] -> H+ [cytosol] + Hexadecanoate (n-C16:0) [cytosol]. Hexadecanoate transport via proton symport, encoded by WP_026302535.1.
- H+ [extracellular space] + 4-Hydroxyphenylacetate [extracellular space] <-> H+ [cytosol] + 4-Hydroxyphenylacetate [cytosol]. Ydroxyphenylacetate transport in via proton symporter, no gene assigned.
- H+ [extracellular space] + L-Isoleucine [extracellular space] <-> H+ [cytosol] + L-Isoleucine [cytosol]. L isoleucine reversible transport via proton symport, no gene assigned.
- Potassium [extracellular space] -> Potassium [cytosol]. Potassium transport via uniport (facilitated diffusion), encoded by WP_019038027.1.
- L-Lysine [cytosol] + H+ [extracellular space] -> H+ [cytosol] + L-Lysine [extracellular space]. L lysine transport out via proton antiport reversible, encoded by WP_019039032.1.
- L-Lactate [cytosol] + Sodium [cytosol] + 2 H+ [extracellular space] + L-Malate [extracellular space] -> 2 H+ [cytosol] + L-Malate [cytosol] + L-Lactate [extracellular space] + Sodium [extracellular space]. Malate HNa lactate antiporter, encoded by WP_019039260.1.
- ATP [cytosol] + H2O [cytosol] + Maltoheptaose [extracellular space] -> ADP [cytosol] + H+ [cytosol] + Maltoheptaose [cytosol] + Phosphate [cytosol]. MALTHPabc, no gene assigned.
- H+ [extracellular space] + D-Mannose 6-phosphate [extracellular space] <-> H+ [cytosol] + D-Mannose 6-phosphate [cytosol]. MAN6P transport inout via proton symport, no gene assigned.
- Magnesium [extracellular space] -> Magnesium [cytosol]. Magnesium transport in/out via permease (no H+), encoded by WP_019038676.1 or WP_019039438.1.
- H+ [extracellular space] + Mn2+ [extracellular space] -> H+ [cytosol] + Mn2+ [cytosol]. Manganese transport in via proton symport, encoded by WP_019038288.1.
- H+ [periplasm] + Undecaprenyl diphosphate galactose-rhamnose-mannose-abequose-acetyl [cytosol] -> H+ [cytosol] + Undecaprenyl diphosphate galactose-rhamnose-mannose-abequose-acetyl [periplasm]. O-antigen unit (O5) translocase, no gene assigned.
- Undecaprenyl diphosphate galactose-rhamnose-mannose-abequose-acetyl [periplasm] -> Undecaprenyl diphosphate galactose-rhamnose-mannose-abequose-acetyl [extracellular space]. O-antigen unit (O5) translocase, no gene assigned.
- H+ [periplasm] + Octadecenoate (n-C18:1) [periplasm] -> H+ [cytosol] + Octadecenoate (n-C18:1) [cytosol]. Octadecenoate transport via proton symport, no gene assigned.
- H+ [extracellular space] + Phenylacetic acid [extracellular space] <-> H+ [cytosol] + Phenylacetic acid [cytosol]. PACt2r, no gene assigned.
- H+ [extracellular space] + Sulfate [extracellular space] -> H+ [cytosol] + Sulfate [cytosol]. Sulfate transport in via proton symport, encoded by WP_019038164.1 or WP_033408633.1.
- Sulfur [extracellular space] <-> Sulfur [cytosol]. Sulfur diffusion, spontaneous (no gene).
- H+ [extracellular space] + Thymidine [extracellular space] -> H+ [cytosol] + Thymidine [cytosol]. Thymidine transport in via proton symport, encoded by WP_019038983.1.
- H+ [extracellular space] + L-Threonine [extracellular space] <-> H+ [cytosol] + L-Threonine [cytosol]. L threonine reversible transport via proton symport, no gene assigned.
- H+ [periplasm] + Tetradecanoate (n-C14:0) [periplasm] -> H+ [cytosol] + Tetradecanoate (n-C14:0) [cytosol]. Tetradecanoate transport via proton symport, no gene assigned.
- H+ [extracellular space] + D-Xylose [extracellular space] -> H+ [cytosol] + D-Xylose [cytosol]. D-xylose transport in via proton symport, encoded by WP_019037057.1.
- Zinc [cytosol] + H+ [extracellular space] + Potassium [extracellular space] -> H+ [cytosol] + Potassium [cytosol] + Zinc [extracellular space]. Zinc transport out via antiport, encoded by WP_019037327.1.

Genes: WP_019038983.1, WP_019037048.1, WP_019038794.1, WP_019037327.1, WP_019038676.1, WP_026302469.1, WP_019037802.1, WP_019038228.1, WP_019038698.1, WP_019039228.1, WP_026302443.1, WP_026302535.1, WP_019038027.1, WP_019039032.1, WP_019039260.1, WP_019039438.1, WP_019038288.1, WP_019038164.1, WP_033408633.1, WP_019037057.1

Subsystem: Transport